One subsystem of EMBL GEMs Buchnera aphidicola BCifornacula, a genome-scale metabolic model of Buchnera aphidicola BCifornacula: 8 reactions and 6 genes.
The model file names no subsystems; reactions are grouped by the subsystem or pathway that their identifiers have in BiGG, VMH, KEGG or MetaCyc, so a group may be only a fragment of its pathway.

1. Acetyl-CoA carboxylase, EC 6.4.1.2
   Acetyl-CoA + ATP + Bicarbonate => ADP + H+ + Malonyl-CoA + Phosphate  (cytosol)

2. Malonyl-CoA-ACP transacylase, EC 2.3.1.86
   Acyl carrier protein + Malonyl-CoA <=> CoA + Malonyl-[acyl-carrier protein]  (cytosol)
   Genes: WP_075433893.1 or (WP_075433893.1 and WP_075433900.1)

3. Fatty acid biosynthesis (n-C12:0)
   Acetoacetyl-ACP + 14 H+ + 4 Malonyl-[acyl-carrier protein] + 10 NADPH => 4 Acyl carrier protein + 4 CO2 + Dodecanoyl-ACP (n-C12:0ACP) + 5 H2O + 10 NADP+  (cytosol)
   Genes: WP_075433678.1 and WP_075433762.1 and WP_075433782.1 and WP_075433899.1

4. 3-hydroxy-myristoyl-ACP synthesis
   Dodecanoyl-ACP (n-C12:0ACP) + 2 H+ + Malonyl-[acyl-carrier protein] + NADPH => (R)-3-Hydroxytetradecanoyl-[acyl-carrier protein] + Acyl carrier protein + CO2 + NADP+  (cytosol)
   Genes: WP_075433678.1 and WP_075433899.1

5. Fatty acid biosynthesis (n-C14:0)
   Acetoacetyl-ACP + 17 H+ + 5 Malonyl-[acyl-carrier protein] + 12 NADPH => 5 Acyl carrier protein + 5 CO2 + 6 H2O + Myristoyl-ACP (n-C14:0ACP) + 12 NADP+  (cytosol)
   Genes: WP_075433678.1 and WP_075433762.1 and WP_075433782.1 and WP_075433899.1

6. Fatty acid biosynthesis (n-C16:0)
   Acetoacetyl-ACP + 20 H+ + 6 Malonyl-[acyl-carrier protein] + 14 NADPH => 6 Acyl carrier protein + 6 CO2 + 7 H2O + 14 NADP+ + Palmitoyl-ACP (n-C16:0ACP)  (cytosol)
   Genes: WP_075433678.1 and WP_075433762.1 and WP_075433782.1 and WP_075433899.1

7. Beta-ketoacyl-ACP synthase, EC 2.3.1.86
   Acetyl-ACP + H+ + Malonyl-[acyl-carrier protein] => Acyl carrier protein + Acetoacetyl-ACP + CO2  (cytosol)
   Genes: WP_075433678.1

8. Malonyl-ACP decarboxylase, EC 4.1.1.87
   H+ + Malonyl-[acyl-carrier protein] => Acetyl-ACP + CO2  (cytosol)
   Genes: WP_075433678.1

Subsystem: Membrane Lipid Metabolism